Organism: Methylorubrum populi BJ001. Proteins placed by automatic annotation (unreviewed entries).

Sub-pathway: acetyl-CoA from acetate
Step 1 of 2: acetate kinase (EC 2.7.2.1). Genes: ackA (Mpop_0534, B1ZK60)
  acetate + ATP = acetyl phosphate + ADP [RHEA:11352]

Pathway: acetyl-CoA biosynthesis (metabolic intermediate biosynthesis) in Methylorubrum populi BJ001.
